EMBL GEMs Enterovibrio calviensis DSM 14347: Transport, Outer Membrane Porin (part 1 of 2)
Organism: Enterovibrio calviensis DSM 14347
206 reactions and 12 genes.
The model file names no subsystems; reactions are grouped by the subsystem or pathway that their identifiers have in BiGG, VMH, KEGG or MetaCyc, so a group may be only a fragment of its pathway.

1. (R)-Propane-1,2-diol transport via diffusion (extracellular to periplasm) (12PPDRtex)
   (R)-Propane-1,2-diol [extracellular space] <-> (R)-Propane-1,2-diol [periplasm]
   Genes: WP_028021757.1 or WP_028022923.1 or WP_028024742.1 or WP_028024929.1

2. (S)-Propane-1,2-diol transport via diffusion (extracellular to periplasm) (12PPDStex)
   (S)-Propane-1,2-diol [extracellular space] <-> (S)-Propane-1,2-diol [periplasm]
   Genes: WP_028021757.1 or WP_028022923.1 or WP_028024742.1 or WP_028024929.1

3. 23cAMP transport via diffusion (extracellular to periplasm) (23CAMPtex)
   2',3'-Cyclic AMP [extracellular space] <-> 2',3'-Cyclic AMP [periplasm]
   Genes: WP_028021757.1 or WP_028022923.1 or WP_028023833.1 or WP_028024742.1 or WP_028024929.1

4. 23cCMP transport via diffusion (extracellular to periplasm) (23CCMPtex)
   2',3'-Cyclic CMP [extracellular space] <-> 2',3'-Cyclic CMP [periplasm]
   Genes: WP_028021757.1 or WP_028022923.1 or WP_028023833.1 or WP_028024742.1 or WP_028024929.1

5. 23cGMP transport via diffusion (extracellular to periplasm) (23CGMPtex)
   2',3'-Cyclic GMP [extracellular space] <-> 2',3'-Cyclic GMP [periplasm]
   Genes: WP_028021757.1 or WP_028022923.1 or WP_028023833.1 or WP_028024742.1 or WP_028024929.1

6. 23cUMP transport via diffusion (extracellular to periplasm) (23CUMPtex)
   2',3'-Cyclic UMP [extracellular space] <-> 2',3'-Cyclic UMP [periplasm]
   Genes: WP_028021757.1 or WP_028022923.1 or WP_028023833.1 or WP_028024742.1 or WP_028024929.1

7. 2,3-diaminopropionate transport via diffusion (23DAPPAtex)
   2,3-diaminopropionate [extracellular space] <-> 2,3-diaminopropionate [periplasm]
   Genes: WP_028021757.1 or WP_028022923.1 or WP_028023833.1 or WP_028024742.1 or WP_028024929.1

8. D Glycerate 2 phosphate transport via diffusion extracellular to periplasm (2PGtex)
   D-Glycerate 2-phosphate [extracellular space] <-> D-Glycerate 2-phosphate [periplasm]
   Genes: WP_028021757.1 or WP_028021779.1 or WP_028022923.1 or WP_028024742.1 or WP_028024929.1

9. 3AMP transport via diffusion (extracellular to periplasm) (3AMPtex)
   3'-AMP [extracellular space] <-> 3'-AMP [periplasm]
   Genes: WP_028021757.1 or WP_028022923.1 or WP_028023833.1 or WP_028024742.1 or WP_028024929.1

10. 3CMP transport via diffusion (extracellular to periplasm) (3CMPtex)
   3'-cmp [extracellular space] <-> 3'-cmp [periplasm]
   Genes: WP_028021757.1 or WP_028022923.1 or WP_028023833.1 or WP_028024742.1 or WP_028024929.1

11. 3GMP transport via diffusion (extracellular to periplasm) (3GMPtex)
   3'-GMP [extracellular space] <-> 3'-GMP [periplasm]
   Genes: WP_028021757.1 or WP_028022923.1 or WP_028023833.1 or WP_028024742.1 or WP_028024929.1

12. 3 hydroxyphenylacetic acid transport via diffusion extracellular to periplasm (3hoxpactex)
   3 Hydroxyphenylacetic acid [extracellular space] <-> 3 Hydroxyphenylacetic acid [periplasm]
   Genes: WP_028021757.1 or WP_028021779.1 or WP_028022609.1 or WP_028022923.1 or WP_028024742.1 or WP_028024929.1

13. LalaDgluMdap (tripeptide) transport via diffusion (extracellular to periplasm) (3PEPTtex)
   L-alanine-D-glutamate-meso-2,6-diaminoheptanedioate [extracellular space] <-> L-alanine-D-glutamate-meso-2,6-diaminoheptanedioate [periplasm]
   Genes: WP_028021757.1 or WP_028022923.1 or WP_028023833.1 or WP_028024742.1 or WP_028024929.1

14. 3 Phospho D glycerate transport via diffusion extracellular to periplasm (3PGtex)
   3-Phospho-D-glycerate [extracellular space] <-> 3-Phospho-D-glycerate [periplasm]
   Genes: WP_028021757.1 or WP_028021779.1 or WP_028022923.1 or WP_028024742.1 or WP_028024929.1

15. 3UMP transport via diffusion (extracellular to periplasm) (3UMPtex)
   3'-UMP [extracellular space] <-> 3'-UMP [periplasm]
   Genes: WP_028021757.1 or WP_028022923.1 or WP_028023833.1 or WP_028024742.1 or WP_028024929.1

16. 4-hydroxyphenylacetaldehyde transport via diffusion (extracellular to periplasm) (4HOXPACDtex)
   4-Hydroxyphenylacetaldehyde [extracellular space] <-> 4-Hydroxyphenylacetaldehyde [periplasm]
   Genes: WP_028021757.1 or WP_028022923.1 or WP_028023833.1 or WP_028024742.1 or WP_028024929.1

17. LalaDgluMdapDala (pentapeptide) transport via diffusion (extracellular to periplasm) (4PEPTtex)
   L-alanine-D-glutamate-meso-2,6-diaminoheptanedioate-D-alanine [extracellular space] <-> L-alanine-D-glutamate-meso-2,6-diaminoheptanedioate-D-alanine [periplasm]
   Genes: WP_028021757.1 or WP_028022923.1 or WP_028023833.1 or WP_028024742.1 or WP_028024929.1

18. 5-Dehydro-D-gluconate transport via diffusion (extracellular to periplasm) (5DGLCNtex)
   5-Dehydro-D-gluconate [extracellular space] <-> 5-Dehydro-D-gluconate [periplasm]
   Genes: WP_028021757.1 or WP_028022923.1 or WP_028023833.1 or WP_028024742.1 or WP_028024929.1

19. 4-aminobutyrate transport via diffusion (extracellular to periplasm) (ABUTtex)
   4-Aminobutanoate [extracellular space] <-> 4-Aminobutanoate [periplasm]
   Genes: WP_028021757.1 or WP_028022923.1 or WP_028023833.1 or WP_028024742.1 or WP_028024929.1

20. Acetaldehyde transport via diffusion (extracellular to periplasm) (ACALDtex)
   Acetaldehyde [extracellular space] <-> Acetaldehyde [periplasm]
   Genes: WP_028021757.1 or WP_028022923.1 or WP_028023833.1 or WP_028024742.1 or WP_028024929.1

21. N-acetyl-D-galactosamine 1-phosphate transport via diffusion (extracellular to periplasm) (ACGAL1Ptex)
   N-Acetyl-D-galactosamine 1-phosphate [extracellular space] <-> N-Acetyl-D-galactosamine 1-phosphate [periplasm]
   Genes: WP_028021757.1 or WP_028022923.1 or WP_028023833.1 or WP_028024742.1 or WP_028024929.1

22. N-acetyl-D-glucosamine 1-phosphate transport via diffusion (extracellular to periplasm) (ACGAM1Ptex)
   N-Acetyl-D-glucosamine 1-phosphate [extracellular space] <-> N-Acetyl-D-glucosamine 1-phosphate [periplasm]
   Genes: WP_028021757.1 or WP_028022923.1 or WP_028023833.1 or WP_028024742.1 or WP_028024929.1

23. N-Acetyl-D-glucosamine transport via diffusion (extracellular to periplasm) (ACGAtex)
   N-Acetyl-D-glucosamine [extracellular space] <-> N-Acetyl-D-glucosamine [periplasm]
   Genes: WP_028021757.1 or WP_028022923.1 or WP_028023833.1 or WP_028024742.1 or WP_028024929.1

24. Cisaconitat transport via diffusion extracellular to periplasm (ACONCtex)
   Cis-Aconitate [extracellular space] <-> Cis-Aconitate [periplasm]
   Genes: WP_028021757.1 or WP_028021779.1 or WP_028022923.1 or WP_028024742.1 or WP_028024929.1

25. O-Acetyl-L-serine transport via diffusion (extracellular to periplasm) (ACSERtex)
   O-Acetyl-L-serine [extracellular space] <-> O-Acetyl-L-serine [periplasm]
   Genes: WP_028021757.1 or WP_028022923.1 or WP_028023833.1 or WP_028024742.1 or WP_028024929.1

26. Acetate transport via diffusion (extracellular to periplasm) (ACtex)
   Acetate [extracellular space] <-> Acetate [periplasm]
   Genes: WP_028021645.1 or WP_028021757.1 or WP_028021802.1 or WP_028022923.1 or WP_028023833.1 or WP_028024742.1 or WP_028024929.1

27. Adenine transport via diffusion (extracellular to periplasm) (ADEtex)
   Adenine [extracellular space] <-> Adenine [periplasm]
   Genes: WP_028021757.1 or WP_028022923.1 or WP_028023833.1 or WP_028024742.1 or WP_028024929.1

28. Agmatine transport via diffusion (extracellular to periplasm) (AGMtex)
   Agmatine [extracellular space] <-> Agmatine [periplasm]
   Genes: WP_028021757.1 or WP_028022923.1 or WP_028023833.1 or WP_028024742.1 or WP_028024929.1

29. D-alanyl-D-alanine (DalaDala) transport via diffusion (extracellular to periplasm) (ALAALAtex)
   D-Alanyl-D-alanine [extracellular space] <-> D-Alanyl-D-alanine [periplasm]
   Genes: WP_028021757.1 or WP_028022923.1 or WP_028023833.1 or WP_028024742.1 or WP_028024929.1

30. L-alanine transport via diffusion (extracellular to periplasm) (ALAtex)
   L-Alanine [extracellular space] <-> L-Alanine [periplasm]
   Genes: WP_028021757.1 or WP_028022923.1 or WP_028023833.1 or WP_028024742.1 or WP_028024929.1

31. AMP transport via diffusion (extracellular to periplasm) (AMPtex)
   AMP [extracellular space] <-> AMP [periplasm]
   Genes: WP_028021757.1 or WP_028022923.1 or WP_028023833.1 or WP_028024742.1 or WP_028024929.1

32. GlcNAc-anhMurNAc transport via diffusion (extracellular to periplasm) (ANHGMtex)
   N-Acetyl-D-glucosamine(anhydrous)N-Acetylmuramic acid [extracellular space] <-> N-Acetyl-D-glucosamine(anhydrous)N-Acetylmuramic acid [periplasm]
   Genes: WP_028021757.1 or WP_028022923.1 or WP_028023833.1 or WP_028024742.1 or WP_028024929.1

33. L-arabinose transport via diffusion (extracellular to periplasm) (ARBtex)
   L-Arabinose [extracellular space] <-> L-Arabinose [periplasm]
   Genes: WP_028021757.1 or WP_028022923.1 or WP_028023833.1 or WP_028024742.1 or WP_028024929.1

34. L-arginine transport via diffusion (extracellular to periplasm) (ARGtex)
   L-Arginine [extracellular space] <-> L-Arginine [periplasm]
   Genes: WP_028021757.1 or WP_028022923.1 or WP_028023833.1 or WP_028024742.1 or WP_028024929.1

35. L-asparagine transport via diffusion (extracellular to periplasm) (ASNtex)
   L-Asparagine [extracellular space] <-> L-Asparagine [periplasm]
   Genes: WP_028021757.1 or WP_028022923.1 or WP_028023833.1 or WP_028024742.1 or WP_028024929.1

36. Arsenite transport via diffusion (extracellular to periplasm) (ASO3tex)
   Arsenite [extracellular space] <-> Arsenite [periplasm]
   Genes: WP_028021757.1 or WP_028022923.1 or WP_028023833.1 or WP_028024742.1 or WP_028024929.1

37. L-aspartate transport via diffusion (extracellular to periplasm) (ASPtex)
   L-Aspartate [extracellular space] <-> L-Aspartate [periplasm]
   Genes: WP_028021757.1 or WP_028022923.1 or WP_028023833.1 or WP_028024742.1 or WP_028024929.1

38. Butanesulfonate transport via diffusion (extracellular to periplasm) (BUTSO3tex)
   Butanesulfonate [extracellular space] <-> Butanesulfonate [periplasm]
   Genes: WP_028021645.1 or WP_028021757.1 or WP_028021802.1 or WP_028022923.1 or WP_028023833.1 or WP_028024742.1 or WP_028024929.1

39. Butyrate transport via diffusion (extracellular to periplasm) (BUTtex)
   Butyrate (n-C4:0) [extracellular space] <-> Butyrate (n-C4:0) [periplasm]
   Genes: WP_028021645.1 or WP_028021757.1 or WP_028021802.1 or WP_028022923.1 or WP_028023833.1 or WP_028024742.1 or WP_028024929.1

40. Calcium (Ca+2) transport via diffusion (extracellular to periplasm) (CA2tex), EC 3.6.3.8
   Calcium [extracellular space] <-> Calcium [periplasm]
   Genes: WP_028021645.1 or WP_028021757.1 or WP_028021802.1 or WP_028022923.1 or WP_028023833.1 or WP_028024742.1 or WP_028024929.1

41. Cadmium (Cd+2) transport via diffusion (extracellular to periplasm) (CD2tex)
   Cadmium [extracellular space] <-> Cadmium [periplasm]
   Genes: WP_028021645.1 or WP_028021757.1 or WP_028021802.1 or WP_028022923.1 or WP_028023833.1 or WP_028024742.1 or WP_028024929.1

42. L-Cysteinylglycine transport via diffusion (extracellular to periplasm) (CGLYtex)
   Cys-Gly [extracellular space] <-> Cys-Gly [periplasm]
   Genes: WP_028021757.1 or WP_028022923.1 or WP_028023833.1 or WP_028024742.1 or WP_028024929.1

43. Choline transport via diffusion (extracellular to periplasm) (CHLtex)
   Choline [extracellular space] <-> Choline [periplasm]
   Genes: WP_028021757.1 or WP_028022923.1 or WP_028023833.1 or WP_028024742.1 or WP_028024929.1

44. Chitobiose transport via diffusion (extracellular to periplasm) (CHTBStex)
   N,N'-diacetylchitobiose [extracellular space] <-> N,N'-diacetylchitobiose [periplasm]
   Genes: WP_028021757.1 or WP_028022923.1 or WP_028024742.1 or WP_028024929.1

45. Cellobiose transport transport via diffusion extracellular to periplasm (CLBtex)
   Cellobiose [extracellular space] <-> Cellobiose [periplasm]
   Genes: WP_028021757.1 or WP_028021779.1 or WP_028022609.1 or WP_028022923.1 or WP_028024742.1 or WP_028024929.1

46. Cellobiose transport via permease (CLBtpp)
   Cellobiose [periplasm] -> Cellobiose [cytosol]

47. Chloride (Cl-1) transport via diffusion (extracellular to periplasm) (CLtex)
   Chloride [extracellular space] <-> Chloride [periplasm]
   Genes: WP_028021645.1 or WP_028021757.1 or WP_028021802.1 or WP_028022923.1 or WP_028023833.1 or WP_028024742.1 or WP_028024929.1

48. CMP transport via diffusion (extracellular to periplasm) (CMPtex)
   CMP [extracellular space] <-> CMP [periplasm]
   Genes: WP_028021757.1 or WP_028022923.1 or WP_028023833.1 or WP_028024742.1 or WP_028024929.1

49. Chloramphenicol transport via diffusion (extracellular to periplasm) (CMtex)
   Chloramphenicol [extracellular space] <-> Chloramphenicol [periplasm]
   Genes: WP_028021757.1 or WP_028022923.1 or WP_028024742.1 or WP_028024929.1

50. CO2 transport via diffusion (extracellular to periplasm) (CO2tex)
   CO2 [extracellular space] <-> CO2 [periplasm]
   Genes: WP_028021645.1 or WP_028021757.1 or WP_028021802.1 or WP_028022923.1 or WP_028023833.1 or WP_028024742.1 or WP_028024929.1

51. Cobalt (Co+2) transport via diffusion (extracellular to periplasm) (COBALT2tex)
   Co2+ [extracellular space] <-> Co2+ [periplasm]
   Genes: WP_028021645.1 or WP_028021757.1 or WP_028021802.1 or WP_028022923.1 or WP_028023833.1 or WP_028024742.1 or WP_028024929.1

52. Copper (Cu+2) transport via diffusion (extracellular to periplasm) (CU2tex)
   Cu2+ [extracellular space] <-> Cu2+ [periplasm]
   Genes: WP_028021645.1 or WP_028021757.1 or WP_028021802.1 or WP_028022923.1 or WP_028023833.1 or WP_028024742.1 or WP_028024929.1

53. Copper (Cu+1) transport via diffusion (extracellular to periplasm) (CUtex)
   Cu+ [extracellular space] <-> Cu+ [periplasm]
   Genes: WP_028021645.1 or WP_028021757.1 or WP_028021802.1 or WP_028022923.1 or WP_028023833.1 or WP_028024742.1 or WP_028024929.1

54. Cyanide transport via diffusion (extracellular to periplasm) (CYANtex)
   Hydrogen cyanide [extracellular space] <-> Hydrogen cyanide [periplasm]
   Genes: WP_028021757.1 or WP_028022923.1 or WP_028023833.1 or WP_028024742.1 or WP_028024929.1

55. D-cysteine transport via diffusion (extracellular to periplasm) (CYSDtex)
   D-Cysteine [extracellular space] <-> D-Cysteine [periplasm]
   Genes: WP_028021757.1 or WP_028022923.1 or WP_028023833.1 or WP_028024742.1 or WP_028024929.1

56. L-cysteine transport via diffusion (extracellular to periplasm) (CYStex)
   L-Cysteine [extracellular space] <-> L-Cysteine [periplasm]
   Genes: WP_028021757.1 or WP_028022923.1 or WP_028023833.1 or WP_028024742.1 or WP_028024929.1

57. Cytidine transport via diffusion (extracellular to periplasm) (CYTDtex)
   Cytidine [extracellular space] <-> Cytidine [periplasm]
   Genes: WP_028021757.1 or WP_028022923.1 or WP_028023833.1 or WP_028024742.1 or WP_028024929.1

58. D-Alanine transport via diffusion (extracellular to periplasm) (DALAtex)
   D-Alanine [extracellular space] <-> D-Alanine [periplasm]
   Genes: WP_028021757.1 or WP_028022923.1 or WP_028023833.1 or WP_028024742.1 or WP_028024929.1

59. DAMP transport via diffusion (extracellular to periplasm) (DAMPtex)
   DAMP [extracellular space] <-> DAMP [periplasm]
   Genes: WP_028021757.1 or WP_028022923.1 or WP_028023833.1 or WP_028024742.1 or WP_028024929.1

60. D-arabinose transport via diffusion (extracellular to periplasm) (DARBtex)
   D Arabinose [extracellular space] <-> D Arabinose [periplasm]
   Genes: WP_028021757.1 or WP_028021779.1 or WP_028022609.1 or WP_028022923.1 or WP_028024742.1 or WP_028024929.1

61. Decanoate transport via diffusion (extracellular to periplasm) (DCAtex)
   Decanoate (n-C10:0) [extracellular space] <-> Decanoate (n-C10:0) [periplasm]
   Genes: WP_028021757.1 or WP_028022923.1 or WP_028023833.1 or WP_028024742.1 or WP_028024929.1

62. DCMP transport via diffusion (extracellular to periplasm) (DCMPtex)
   DCMP [extracellular space] <-> DCMP [periplasm]
   Genes: WP_028021757.1 or WP_028022923.1 or WP_028023833.1 or WP_028024742.1 or WP_028024929.1

63. DGMP transport via diffusion (extracellular to periplasm) (DGMPtex)
   DGMP [extracellular space] <-> DGMP [periplasm]
   Genes: WP_028021757.1 or WP_028022923.1 or WP_028023833.1 or WP_028024742.1 or WP_028024929.1

64. Deoxyguanosine transport via diffusion (extracellular to periplasm) (DGSNtex)
   Deoxyguanosine [extracellular space] <-> Deoxyguanosine [periplasm]
   Genes: WP_028021757.1 or WP_028022923.1 or WP_028023833.1 or WP_028024742.1 or WP_028024929.1

65. DIMP transport via diffusion (extracellular to periplasm) (DIMPtex)
   DIMP [extracellular space] <-> DIMP [periplasm]
   Genes: WP_028021757.1 or WP_028022923.1 or WP_028023833.1 or WP_028024742.1 or WP_028024929.1

66. Deoxyinosine transport via diffusion (extracellular to periplasm) (DINStex)
   Deoxyinosine [extracellular space] <-> Deoxyinosine [periplasm]
   Genes: WP_028021757.1 or WP_028022923.1 or WP_028023833.1 or WP_028024742.1 or WP_028024929.1

67. D-lactate transport via diffusion (extracellular to periplasm) (D_LACtex)
   D-Lactate [extracellular space] <-> D-Lactate [periplasm]
   Genes: WP_028021757.1 or WP_028022923.1 or WP_028023833.1 or WP_028024742.1 or WP_028024929.1

68. Dimethyl sulfoxide transport via diffusion (extracellular to periplasm) (DMSOtex)
   Dimethyl sulfoxide [extracellular space] <-> Dimethyl sulfoxide [periplasm]
   Genes: WP_028021757.1 or WP_028022923.1 or WP_028023833.1 or WP_028024742.1 or WP_028024929.1

69. Dimethyl sulfide transport via diffusion (extracellular to periplasm) (DMStex)
   Dimethyl sulfide [extracellular space] <-> Dimethyl sulfide [periplasm]
   Genes: WP_028021757.1 or WP_028022923.1 or WP_028023833.1 or WP_028024742.1 or WP_028024929.1

70. Doxorubicin transport via diffusion (extracellular to periplasm) (DOXRBCNtex)
   Doxorubicin [extracellular space] <-> Doxorubicin [periplasm]
   Genes: WP_028021757.1 or WP_028022923.1 or WP_028024742.1 or WP_028024929.1

71. Deoxyribose transport via diffusion extracellular to periplasm (DRIBtex)
   Deoxyribose [extracellular space] <-> Deoxyribose [periplasm]
   Genes: WP_028021757.1 or WP_028021779.1 or WP_028022923.1 or WP_028024742.1 or WP_028024929.1

72. DTMP transport via diffusion (extracellular to periplasm) (DTMPtex)
   DTMP [extracellular space] <-> DTMP [periplasm]
   Genes: WP_028021757.1 or WP_028022923.1 or WP_028023833.1 or WP_028024742.1 or WP_028024929.1

73. DUMP transport via diffusion (extracellular to periplasm) (DUMPtex)
   DUMP [extracellular space] <-> DUMP [periplasm]
   Genes: WP_028021757.1 or WP_028022923.1 or WP_028023833.1 or WP_028024742.1 or WP_028024929.1

74. Ethanesulfonate transport via diffusion (extracellular to periplasm) (ETHSO3tex)
   Ethanesulfonate [extracellular space] <-> Ethanesulfonate [periplasm]
   Genes: WP_028021645.1 or WP_028021757.1 or WP_028021802.1 or WP_028022923.1 or WP_028023833.1 or WP_028024742.1 or WP_028024929.1

75. Ethanol transport via diffusion (extracellular to periplasm) (ETOHtex)
   Ethanol [extracellular space] <-> Ethanol [periplasm]
   Genes: WP_028021645.1 or WP_028021757.1 or WP_028021802.1 or WP_028022923.1 or WP_028023833.1 or WP_028024742.1 or WP_028024929.1

76. Formaldehyde transport via diffusion (extracellular to periplasm) (FALDtex)
   Formaldehyde [extracellular space] <-> Formaldehyde [periplasm]
   Genes: WP_028021757.1 or WP_028022923.1 or WP_028023833.1 or WP_028024742.1 or WP_028024929.1

77. Iron (II) transport via diffusion (extracellular to periplasm) (FE2tex)
   Fe2+ [extracellular space] <-> Fe2+ [periplasm]
   Genes: WP_028021645.1 or WP_028021757.1 or WP_028021802.1 or WP_028022923.1 or WP_028023833.1 or WP_028024742.1 or WP_028024929.1

78. Iron (III) transport via diffusion (extracellular to periplasm) (FE3tex)
   Fe3+ [extracellular space] <-> Fe3+ [periplasm]
   Genes: WP_028021645.1 or WP_028021757.1 or WP_028021802.1 or WP_028022923.1 or WP_028023833.1 or WP_028024742.1 or WP_028024929.1

79. Ferrioxamine E transport via diffusion extracellular to periplasm (FEROXEtex)
   Ferrioxamine-E [extracellular space] <-> Ferrioxamine-E [periplasm]

80. Formamide transport via diffusion extracellular to periplasm (FOAMtex)
   Formamide [extracellular space] <-> Formamide [periplasm]
   Genes: WP_028021757.1 or WP_028021779.1 or WP_028022923.1 or WP_028024742.1 or WP_028024929.1

81. Formate transport via diffusion (extracellular to periplasm) (FORtex)
   Formate [extracellular space] <-> Formate [periplasm]
   Genes: WP_028021645.1 or WP_028021757.1 or WP_028021802.1 or WP_028022923.1 or WP_028023833.1 or WP_028024742.1 or WP_028024929.1

82. D-fructose transport via diffusion (extracellular to periplasm) (FRUtex)
   D-Fructose [extracellular space] <-> D-Fructose [periplasm]
   Genes: WP_028021757.1 or WP_028022923.1 or WP_028023833.1 or WP_028024742.1 or WP_028024929.1

83. Fumarate transport via diffusion (extracellular to periplasm) (FUMtex)
   Fumarate [extracellular space] <-> Fumarate [periplasm]
   Genes: WP_028021757.1 or WP_028022923.1 or WP_028023833.1 or WP_028024742.1 or WP_028024929.1

84. Fusidic acid transport via diffusion (extracellular to periplasm) (FUSAtex)
   Fusidic acid [extracellular space] <-> Fusidic acid [periplasm]
   Genes: WP_028021757.1 or WP_028022923.1 or WP_028024742.1 or WP_028024929.1

85. D-glucose 1-phosphate transport via diffusion (G1Ptex)
   D-Glucose 1-phosphate [extracellular space] <-> D-Glucose 1-phosphate [periplasm]
   Genes: WP_028021757.1 or WP_028022923.1 or WP_028023833.1 or WP_028024742.1 or WP_028024929.1

86. Glycero-3-phosphocholine transport via diffusion (extracellular to periplasm) (G3PCtex)
   Sn-Glycero-3-phosphocholine [extracellular space] <-> Sn-Glycero-3-phosphocholine [periplasm]
   Genes: WP_028021757.1 or WP_028022923.1 or WP_028023833.1 or WP_028024742.1 or WP_028024929.1

87. Glycero-3-phosphoethanolamine transport via diffusion (extracellular to periplasm) (G3PEtex)
   Sn-Glycero-3-phosphoethanolamine [extracellular space] <-> Sn-Glycero-3-phosphoethanolamine [periplasm]
   Genes: WP_028021757.1 or WP_028022923.1 or WP_028023833.1 or WP_028024742.1 or WP_028024929.1

88. Glycerophoglycerol transport via diffusion (extracellular to periplasm) (G3PGtex)
   Glycerophosphoglycerol [extracellular space] <-> Glycerophosphoglycerol [periplasm]
   Genes: WP_028021757.1 or WP_028022923.1 or WP_028023833.1 or WP_028024742.1 or WP_028024929.1

89. Glycero-3-phospho-1-inositol transport via diffusion (extracellular to periplasm) (G3PItex)
   Sn-Glycero-3-phospho-1-inositol [extracellular space] <-> Sn-Glycero-3-phospho-1-inositol [periplasm]
   Genes: WP_028021757.1 or WP_028022923.1 or WP_028023833.1 or WP_028024742.1 or WP_028024929.1

90. Glycerophosphserine transport via diffusion (extracellular to periplasm) (G3PStex)
   Glycerophosphoserine [extracellular space] <-> Glycerophosphoserine [periplasm]
   Genes: WP_028021757.1 or WP_028022923.1 or WP_028023833.1 or WP_028024742.1 or WP_028024929.1

91. D-galactose 1-phosphate transport via diffusion (extracellular to periplasm) (GAL1Ptex)
   Alpha-D-Galactose 1-phosphate [extracellular space] <-> Alpha-D-Galactose 1-phosphate [periplasm]
   Genes: WP_028021757.1 or WP_028022923.1 or WP_028023833.1 or WP_028024742.1 or WP_028024929.1

92. Beta D-galactose transport via diffusion (extracellular to periplasm) (GALBDtex)
   Beta D-Galactose [extracellular space] <-> Beta D-Galactose [periplasm]
   Genes: WP_028021757.1 or WP_028022923.1 or WP_028023833.1 or WP_028024742.1 or WP_028024929.1

93. D-galactonate transport via diffusion (extracellular to periplasm) (GALCTNtex)
   D-Galactonate [extracellular space] <-> D-Galactonate [periplasm]
   Genes: WP_028021757.1 or WP_028022923.1 or WP_028023833.1 or WP_028024742.1 or WP_028024929.1

94. D-galactose transport via diffusion (extracellular to periplasm) (GALtex)
   D-Galactose [extracellular space] <-> D-Galactose [periplasm]
   Genes: WP_028021757.1 or WP_028022923.1 or WP_028023833.1 or WP_028024742.1 or WP_028024929.1

95. Galactitol transport via diffusion (extracellular to periplasm) (GALTtex)
   Galactitol [extracellular space] <-> Galactitol [periplasm]
   Genes: WP_028021757.1 or WP_028022923.1 or WP_028023833.1 or WP_028024742.1 or WP_028024929.1

96. D-galacturonate transport via diffusion (extracellular to periplasm) (GALURtex)
   D-Galacturonate [extracellular space] <-> D-Galacturonate [periplasm]
   Genes: WP_028021645.1 or WP_028021757.1 or WP_028021802.1 or WP_028022923.1 or WP_028023833.1 or WP_028024742.1 or WP_028024929.1

97. D-gluconate transport via diffusion (extracellular to periplasm) (GLCNtex)
   D-Gluconate [extracellular space] <-> D-Gluconate [periplasm]
   Genes: WP_028021757.1 or WP_028022923.1 or WP_028023833.1 or WP_028024742.1 or WP_028024929.1

98. Glucose transport via diffusion (extracellular to periplasm) (GLCtex)
   D-Glucose [extracellular space] <-> D-Glucose [periplasm]
   Genes: WP_028021757.1 or WP_028022923.1 or WP_028023833.1 or WP_028024742.1 or WP_028024929.1

99. D-glucuronate 1-phosphate transport via diffusion (extracellular to periplasm) (GLCUR1Ptex)
   D-Glucuronate 1-phosphate [extracellular space] <-> D-Glucuronate 1-phosphate [periplasm]
   Genes: WP_028021757.1 or WP_028022923.1 or WP_028023833.1 or WP_028024742.1 or WP_028024929.1

100. D-glucuronat transport via diffusion (extracellular to periplasm) (GLCURtex)
   D-Glucuronate [extracellular space] <-> D-Glucuronate [periplasm]
   Genes: WP_028021645.1 or WP_028021757.1 or WP_028021802.1 or WP_028022923.1 or WP_028023833.1 or WP_028024742.1 or WP_028024929.1

101. L-glutamine transport via diffusion (extracellular to periplasm) (GLNtex)
   L-Glutamine [extracellular space] <-> L-Glutamine [periplasm]
   Genes: WP_028021757.1 or WP_028022923.1 or WP_028023833.1 or WP_028024742.1 or WP_028024929.1

102. L-glutamate transport via diffusion (extracellular to periplasm) (GLUtex)
   L-Glutamate [extracellular space] <-> L-Glutamate [periplasm]
   Genes: WP_028021757.1 or WP_028022923.1 or WP_028023833.1 or WP_028024742.1 or WP_028024929.1

103. Glycine betaine transport via diffusion (extracellular to periplasm) (GLYBtex)
   Glycine betaine [extracellular space] <-> Glycine betaine [periplasm]
   Genes: WP_028021757.1 or WP_028022923.1 or WP_028023833.1 or WP_028024742.1 or WP_028024929.1